A KEGG organism pathway
Organism: Trichodesmium erythraeum (Prokaryotes > Bacteria > Cyanobacteriota > Trichodesmium)
Derived from the reference map by orthology, which does not show that the pathway is active here.

## Interactions and regulation (reference wiring, genes placed by orthology)
  Key: -> activation, -| inhibition, => induced expression, =| repressed expression, --- binding, -+- dissociation, ..> indirect effect, -/- lost interaction, ... state change.
  Orthophosphate is linked to the complex of Tery_3540 [pstB] + Tery_3539 [pstA] + Tery_3538 [pstC] + Tery_3537 [pstS]/Tery_3534 [pstS] (relation type not given)
  Orthophosphoric monoester is linked to the complex of Tery_0365 [phnC]/Tery_4994 [phnC] + Tery_0367 [phnE]/Tery_4996 [phnE]/Tery_4995 [phnE] + Tery_0366 [phnD]/Tery_4993 [phnD]/Tery_4153 [phnD] (relation type not given)
  Lipopolysaccharide is linked to the complex of Tery_1362 [wzt] + Tery_1363 [wzm] (relation type not given)
  Spermidine/Putrescine is linked to the complex of Tery_2815 [potA]/Tery_2805 [potA] + Tery_2818 [potB]/Tery_2803 [potB] + Tery_2802 [potC]/Tery_2817 [potC] + Tery_2804 [potD]/Tery_2816 [potD] (relation type not given)
  Fe3+ is linked to the complex of Tery_3222 [afuC] + Tery_3223 [afuB] + Tery_3377 [afuA] (relation type not given)
  Molybdate is linked to the complex of Tery_4148 [modC] + Tery_4147 [modA] (relation type not given)
  L-Amino acid is linked to the complex of Tery_2001 [aapP] + Tery_2000 [aapM] + Tery_1999 [aapQ] + Tery_1998 [aapJ] (relation type not given)
  Lipopolysaccharide is linked to the complex of Tery_2272 [lptB] + Tery_0538 [lptG] (relation type not given)
  Betaine/Choline/L-Proline is linked to the complex of Tery_4109 [proV] + Tery_4110 [proW] + Tery_1459 [proX]/Tery_1458 [proX] (relation type not given)
  Urea is linked to the complex of Tery_0125 [urtE] + Tery_0127 [urtD] + Tery_0128 [urtC] + Tery_0129 [urtB] + Tery_0130 [urtA] (relation type not given)
  Chitobiose is linked to Tery_1604 [chiE] (relation type not given)
  Phospholipid is linked to the complex of Tery_2164 [mlaF] + Tery_3053 [mlaE] + Tery_2165 [mlaD] (relation type not given)
  Adenosine/Inosine/Uridine is linked to the complex of Tery_3674 [bmpA] + Tery_3692 [nupC] + Tery_3673 [nupA] + Tery_3691 [nupB] (relation type not given)
  Zinc cation is linked to the complex of Tery_4952 [znuC] + Tery_4953 [znuB] + Tery_4951 [znuA] (relation type not given)
  Methyl beta-D-galactoside is linked to the complex of Tery_0800 [mglA] + Tery_0799 [mglC] + Tery_0801 [mglB] (relation type not given)
  Cobalt ion is linked to the complex of Tery_2781 [cbiQ] + Tery_2782 [cbiM] + Tery_2780 [cbiO] (relation type not given)
  Nickel is linked to the complex of Tery_2781 [cbiQ] + Tery_2782 [cbiM] + Tery_2780 [cbiO] (relation type not given)
  Biotin is linked to Tery_3532 [bioY] (relation type not given)
  Biotin is linked to the complex of Tery_4901 [ecfT] + Tery_1228 [ecfA1] + Tery_3532 [bioY] + Tery_3746 [ecfA2] (relation type not given)

## Genes
  Tery_4147: molybdenum ABC transporter, periplasmic molybdate-binding protein [K02020]
  Tery_4148: molybdate ABC transporter, inner membrane subunit [K02017, K02018; EC 7.3.2.5]
  Tery_3377: extracellular solute-binding protein, family 1 [K02012]
  Tery_3223: binding-protein-dependent transport systems inner membrane component [K02011]
  Tery_3222: ABC transporter related [K02010; EC 7.2.2.7]
  Tery_2804: extracellular solute-binding protein, family 1 [K11069]
  Tery_2816: extracellular solute-binding protein, family 1 [K11069]
  Tery_2802: binding-protein-dependent transport systems inner membrane component [K11070]
  Tery_2817: binding-protein-dependent transport systems inner membrane component [K11070]
  Tery_2818: binding-protein-dependent transport systems inner membrane component [K11071]
  Tery_2803: binding-protein-dependent transport systems inner membrane component [K11071]
  Tery_2815: spermidine/putrescine ABC transporter ATPase subunit [K11072; EC 7.6.2.11]
  Tery_2805: spermidine/putrescine ABC transporter ATPase subunit [K11072; EC 7.6.2.11]
  Tery_1459: Substrate-binding region of ABC-type glycine betaine transport system [K02002]
  Tery_1458: Substrate-binding region of ABC-type glycine betaine transport system [K02002]
  Tery_4110: Substrate-binding region of ABC-type glycine betaine transport system [K02001]
  Tery_4109: glycine betaine/L-proline ABC transporter, ATPase subunit [K02000; EC 7.6.2.9]
  Tery_1604: extracellular solute-binding protein, family 1 [K17244]
  Tery_2165: methyl-accepting chemotaxis sensory transducer [K02067]
  Tery_3053: protein of unknown function DUF140 [K02066]
  Tery_2164: ABC transporter related [K02065]
  Tery_3674: basic membrane lipoprotein [K07335]
  Tery_3691: inner-membrane translocator [K23535]
  Tery_3692: inner-membrane translocator [K23536]
  Tery_3673: ABC transporter related [K23537]
  Tery_0801: putative galactoside ABC transporter [K10540]
  Tery_0799: inner-membrane translocator [K10541]
  Tery_0800: ABC transporter related [K10542; EC 7.5.2.11]
  Tery_3537: phosphate ABC transporter, periplasmic phosphate-binding protein [K02040]
  Tery_3534: phosphate ABC transporter, periplasmic phosphate-binding protein [K02040]
  Tery_3538: phosphate ABC transporter, inner membrane subunit PstC [K02037]
  Tery_3539: phosphate ABC transporter, inner membrane subunit PstA [K02038]
  Tery_3540: response regulator receiver protein [K02036; EC 7.3.2.1]
  Tery_0366: phosphonate ABC transporter, periplasmic phosphonate-binding protein [K02044]
  Tery_4993: phosphonate ABC transporter, periplasmic phosphonate-binding protein [K02044]
  Tery_4153: phosphonate ABC transporter, periplasmic phosphonate-binding protein [K02044]
  Tery_0367: phosphonate ABC transporter, inner membrane subunit [K02042]
  Tery_4996: phosphonate ABC transporter, inner membrane subunit [K02042]
  Tery_4995: phosphonate ABC transporter, inner membrane subunit [K02042]
  Tery_0365: phosphonate ABC transporter, ATPase subunit [K02041; EC 7.3.2.2]
  Tery_4994: phosphonate ABC transporter, ATPase subunit [K02041; EC 7.3.2.2]
  Tery_1998: extracellular solute-binding protein, family 3 [K09969]
  Tery_1999: polar amino acid ABC transporter, inner membrane subunit [K09970]
  Tery_2000: polar amino acid ABC transporter, inner membrane subunit [K09971]
  Tery_2001: ABC transporter related [K09972; EC 7.4.2.1]
  Tery_0130: extracellular ligand-binding receptor [K11959]
  Tery_0129: inner-membrane translocator [K11960]
  Tery_0128: inner-membrane translocator [K11961]
  Tery_0127: ABC transporter related [K11962]
  Tery_0125: ABC transporter related [K11963]
  Tery_4951: periplasmic solute binding protein [K09815]
  Tery_4953: ABC-3 [K09816]
  Tery_4952: ABC transporter related [K09817; EC 7.2.2.20]
  Tery_2782: cobalamin (vitamin B12) biosynthesis CbiM protein [K02007]
  Tery_2781: cobalt ABC transporter, inner membrane subunit CbiQ [K02008]
  Tery_2780: ABC transporter related [K02006]
  Tery_2783: conserved hypothetical protein [K16915]
  Tery_3532: BioY protein [K03523]
  Tery_4901: cobalt transport protein [K16785]
  Tery_1228: ABC transporter related [K16786; EC 7.-.-.-]
  Tery_3746: ABC transporter related [K16787; EC 7.-.-.-]
  Tery_1363: ABC-2 type transporter [K09690]
  Tery_1362: ABC transporter related [K09691; EC 7.5.2.14]
  Tery_0538: permease YjgP/YjgQ [K11720]
  Tery_2272: ABC transporter related [K06861; EC 7.5.2.5]
  Tery_3782: ABC transporter related [K11085; EC 7.5.2.6]
  Tery_4402: ABC transporter related [K18889]
  Tery_2306: ABC transporter related [K18890]
  Tery_0225: bacteriocin-processing peptidase. Cysteine peptidase. MEROPS family C39 [K11004]
  Tery_1352: cyclic nucleotide-regulated ABC bacteriocin/lantibiotic exporters [K11004]
  Tery_0331: ABC transporter related [K02471]

The pathway described above: ABC transporters - Trichodesmium erythraeum
KEGG pathway ter02010
Class: Environmental Information Processing > Membrane transport

The ATP-binding cassette (ABC) transporters form one of the largest known protein families, and are widespread in bacteria, archaea, and eukaryotes. They couple ATP hydrolysis to active transport of a wide variety of substrates such as ions, sugars, lipids, sterols, peptides, proteins, and drugs. The structure of a prokaryotic ABC transporter usually consists of three components; typically two integral membrane proteins each having six transmembrane segments, two peripheral proteins that bind and hydrolyze ATP, and a periplasmic (or lipoprotein) substrate-binding protein. Many of the genes for the three components form operons as in fact observed in many bacterial and archaeal genomes. On the other hand, in a typical eukaryotic ABC transporter, the membrane spanning protein and the ATP-binding protein are fused, forming a multi-domain protein with the membrane-spanning domain (MSD) and the nucleotide-binding domain (NBD).
